Organism: Brumicola nitratireducens FR1064. Proteins placed by automatic annotation (unreviewed entries).

Member: dTDP-4-dehydrorhamnose 3,5-epimerase (EC 5.1.3.13). Genes: rfbC (GNIT_3092, G4QIN2)
  dTDP-4-dehydro-6-deoxy-alpha-D-glucose = dTDP-4-dehydro-beta-L-rhamnose [RHEA:16969]
Member: dTDP-4-dehydrorhamnose reductase (EC 1.1.1.133). Genes: rfbD (GNIT_3091, G4QIN1), rfbD (GNIT_2536, G4QM62)
  dTDP-beta-L-rhamnose + NADP(+) = dTDP-4-dehydro-beta-L-rhamnose + NADPH + H(+) [RHEA:21796]

Pathway: dTDP-L-rhamnose biosynthesis (carbohydrate biosynthesis) in Brumicola nitratireducens FR1064.
